Pathway: Biosynthesis of unsaturated fatty acids - Orrella marina
KEGG pathway boz01040
Organism: Orrella marina (Prokaryotes > Bacteria > Betaproteobacteria > Orrella)
Derived from the reference map by orthology, which does not show that the pathway is active here.
Class: Metabolism > Lipid metabolism

Reactions
- Palmitoyl-CoA => Hexadecanoic acid. Palmitoyl-CoA + H2O <=> CoA + Hexadecanoic acid (R01274, EC 3.1.2.2, 3.1.2.-). Catalysed by acyl-CoA thioesterase I: DBV39_05725.
- Stearoyl-CoA => Oleoyl-CoA. Stearoyl-CoA + 2 Ferrocytochrome b5 + Oxygen + 2 H+ <=> Oleoyl-CoA + 2 Ferricytochrome b5 + 2 H2O (R02222, EC 1.14.19.1). Catalysed by stearoyl-CoA desaturase (Delta-9 desaturase): DBV39_06075.
- Palmitoyl-CoA => Palmitoleoyl-CoA. Palmitoyl-CoA + 2 Ferrocytochrome b5 + Oxygen + 2 H+ <=> Palmitoleoyl-CoA + 2 Ferricytochrome b5 + 2 H2O (R12173, EC 1.14.19.1). Catalysed by stearoyl-CoA desaturase (Delta-9 desaturase): DBV39_06075.
